Organism: Weizmannia acidilactici. Proteins placed by automatic annotation (unreviewed entries).

Sub-pathway: L-cysteine from L-serine
Step 1 of 2: serine O-acetyltransferase (EC 2.3.1.30). Genes: cysE (BpJC7_12260, A0A5J4JD39)
  L-serine + acetyl-CoA = O-acetyl-L-serine + CoA [RHEA:24560]
Step 2 of 2: cysteine synthase (EC 2.5.1.47). Genes: BpJC7_25250 (A0A5J4J8M5)
  O-acetyl-L-serine + hydrogen sulfide = L-cysteine + acetate [RHEA:14829]

Pathway: L-cysteine biosynthesis (amino-acid biosynthesis) in Weizmannia acidilactici.
